Integrated stress response (ISR) signaling pathway - Gaoshiqia hydrogeniformans
KEGG pathway ghy04156
Organism: Gaoshiqia hydrogeniformans (Prokaryotes > Bacteria > Bacteroidota > Gaoshiqia)
The steps and any description are KEGG's general ones. This genome's genes are matched to them by orthology.
Only part of this genome's gene assignments is listed here.
Class: Cellular Processes > Cell growth and death

Genes
dnaK (ACOIT5_12905): molecular chaperone DnaK [K04043]
groL (ACOIT5_02965): chaperonin GroEL [K04077; EC 5.6.1.7]
htpG (ACOIT5_00710): molecular chaperone HtpG [K04079]
